Tricin biosynthesis

Organism: Oryza punctata
Source: Plant Reactome R-OPU-9609573; GO: flavonoid biosynthetic process (GO:0009813)

Inferred computationally, by protein orthology, from the curated rice pathway; names of forms and residue numbers follow that pathway's proteins.

Parent pathway: Secondary metabolism

Steps (the source gives no order):

Reaction 1: Conversion of luteolin to chrysoeriol
luteolin + AdoMet → Chrysoeriol + AdoHcy
Takes place in: cytosol
Where:
  AdoMet = S-adenosyl-L-methionine zwitterion
  Chrysoeriol = 4',5,7-trihydroxy-3'-methoxyflavone
  AdoHcy = S-adenosyl-L-homocysteine zwitterion

Reaction 2: Conversion of selgin to tricin
Selgin + AdoMet → Tricin + AdoHcy
Takes place in: cytosol
Catalyst: OPUNC08G03270, obsolete luteolin O-methyltransferase activity (EC 2.1.1.42)
Where:
  Selgin = 3'-O-methyltricetin
  Tricin = 3',5'-di-O-methyltricetin

Reaction 3: Desaturation of Naringenin
naringenin + 2OG + O2 → apigenin + SUCCA + H2O + CO2
Takes place in: cytosol
Catalyst: OPUNC04G00090, flavone synthase activity (EC 1.14.20.5)
Where:
  naringenin = (S)-naringenin
  2OG = 2-oxoglutarate(2-)
  SUCCA = succinate(2-)

Participating genes (2): OPUNC04G00090, OPUNC08G03270